Organism: Aspergillus coremiiformis. Proteins placed by automatic annotation (unreviewed entries).

Sub-pathway: myo-inositol from D-glucose 6-phosphate
Step 1 of 2: inositol-3-phosphate synthase (EC 5.5.1.4). Genes: BDV28DRAFT_2078 (A0A5N6ZEL3)
  D-glucose 6-phosphate = 1D-myo-inositol 3-phosphate [RHEA:10716]
Step 2 of 2: inositol-phosphate phosphatase (EC 3.1.3.25). Genes: BDV28DRAFT_27981 (A0A5N6Z035)
  a myo-inositol phosphate + H2O = myo-inositol + phosphate [RHEA:24056]

Pathway: myo-inositol biosynthesis (polyol metabolism) in Aspergillus coremiiformis.
